Coenzyme metabolism > prenylquinone biosynthesis > accessory protein activities > accessory protein (COQ4)
Quercus lobata, MapMan bin assignment (PLAZA 5.0)

Identifier: 7.8.5.1
Parent bin: Coenzyme metabolism > prenylquinone biosynthesis > accessory protein activities

Genes assigned to this bin (1):
- LOC115979064 (coenzyme Q biosynthesis Coq4 family protein / ubiquinone biosynthesis Coq4 family protein)
